Organism: Dacryopinax primogenitus. Proteins placed by automatic annotation (unreviewed entries).

Member: tRNA carboxymethyluridine synthase (EC 2.3.1.311). Genes: DACRYDRAFT_98129 (M5GGE0)
  uridine(34) in tRNA + acetyl-CoA + S-adenosyl-L-methionine + H2O = 5-(carboxymethyl)uridine(34) in tRNA + 5'-deoxyadenosine + L-methionine + CoA + 2 H(+) [RHEA:61020]
Other members. Genes: DACRYDRAFT_96805 (M5FRG9), DACRYDRAFT_53235 (M5FXU5), DACRYDRAFT_84536 (M5G1E0), DACRYDRAFT_93751 (M5G6W5), NCS2 (DACRYDRAFT_20334, M5G7H2), DACRYDRAFT_37064 (M5G7Y8), NCS6 (DACRYDRAFT_92437, M5G887), UBA4 (DACRYDRAFT_78992, M5G8S1)

Pathway: 5-methoxycarbonylmethyl-2-thiouridine-tRNA biosynthesis (trna modification) in Dacryopinax primogenitus.
